Cellulose degradation in Aspergillus hiratsukae

Class: Glycan metabolism. Proteins placed by automatic annotation (unreviewed entries).

Other members. Genes: CNMCM5793_007272 (A0A8H6P5U9), CNMCM5793_002350 (A0A8H6PCN0), CNMCM5793_005354 (A0A8H6PGQ2), CNMCM5793_001412 (A0A8H6Q1K5), CNMCM5793_009257 (A0A8H6UL34)
